Folate biosynthesis - Lactiplantibacillus koreensis CBA3605
KEGG pathway lks00790
Organism: Lactiplantibacillus koreensis CBA3605
Derived from the reference map by orthology, which does not show that the pathway is active here.
Only part of this genome's gene assignments is listed here.
Class: Metabolism > Metabolism of cofactors and vitamins

## Reactions
* 6-(Hydroxymethyl)-7,8-dihydropterin => Dihydropteroate. 6-(Hydroxymethyl)-7,8-dihydropterin + 4-Aminobenzoate <=> Dihydropteroate + H2O (R03066, EC 2.5.1.15). Catalysed by dihydropteroate synthase: folP (C5Z25_05815).
* 6-Hydroxymethyl-7,8-dihydropterin diphosphate => Dihydropteroate. 6-Hydroxymethyl-7,8-dihydropterin diphosphate + 4-Aminobenzoate <=> Diphosphate + Dihydropteroate (R03067, EC 2.5.1.15). Catalysed by dihydropteroate synthase: folP.
